Pyrimidine biosynthesis in Candidatus Hydrogenisulfobacillus filiaventi

Genome GCA_902809825.1 (Clostridia); 9 of 10 orthologous groups present.

- PyrB, Asparta (COG0540; Hte carbamoyltransferase, catalytic subunit): R50_0983 (CAB1128489.1, 304 aa)
- AllB, Dihydroorotase (COG0044; EC 3.5.2.3): R50_0428 (CAB1127934.1, 460 aa), R50_0984 (CAB1128490.1, 438 aa)
- PyrD, Dihydroorotate dehydrogenase (COG0167; EC 1.3.5.2): R50_0417 (CAB1127923.1, 379 aa), R50_0988 (CAB1128494.1, 318 aa)
- PyrE, Orotate phosphoribosyltransferase (COG0461; EC 2.4.2.10): R50_0990 (CAB1128496.1, 194 aa)
- PyrF, Orotidine-5'-phosphate decarboxylase (COG0284; EC 4.1.1.23): R50_0989 (CAB1128495.1, 240 aa)
- Adk, Adenylate kinase (COG0563; EC 2.7.4.3): R50_2430 (CAB1129927.1, 222 aa)
- PyrH, Uridylate kinase (COG0528; EC 2.7.4.22): R50_1251 (CAB1128757.1, 246 aa)
- Ndk, Nucleoside diphosphate kinase (COG0105; EC 2.7.4.6): R50_1226 (CAB1128732.1, 141 aa)
- PyrG, CTP synthase (UTP-ammonia lyase) (COG0504; EC 6.3.4.2): R50_2663 (CAB1130152.1, 546 aa)
Not found in this genome: PyrC (COG0418)
